One subsystem of Path2Models BMID000000142843, a genome-scale metabolic model of Burkholderia multivorans (strain ATCC 17616 / 249): 19 reactions and 48 genes.
The model assigns no subsystems; reactions are grouped by the KEGG pathway of their KEGG reaction, so a group may be only a fragment of its pathway. Arrows are two-way because the pipeline did not curate directions.

reaction | equation | compartment | EC | gene rule | PMID
4-imidazolone-5-propanoate amidohydrolase | H(+) + H2O + 4-Imidazolone-5-propanoate <-> H(+) + N-formimidoyl-L-glutamate(1-) | intracellular | 3.5.2.7 | BMULJ_02154 or MetaCyc_GIYO_2152_MONOMER | -
N-Formimino-L-glutamate iminohydrolase | H2O + N-formimidoyl-L-glutamate(1-) <-> N-formyl-L-glutamate(2-) + NH4(+) | intracellular | 3.5.3.13 | BMULJ_02153 or MetaCyc_GIYO_2151_MONOMER | -
N-Formyl-L-glutamate amidohydrolase | formate + L-glutamate <-> N-formyl-L-glutamate(2-) + H2O | intracellular | 3.5.1.68 | BMULJ_02152 or MetaCyc_GIYO_2150_MONOMER | -
L-histidine ammonia-lyase (urocanate-forming) | NH4(+) + trans-urocanate <-> L-histidine zwitterion | intracellular | 4.3.1.3 | BMULJ_02158 or MetaCyc_GIYO_2156_MONOMER | -
L-histidinal:NAD+ oxidoreductase | H2O + L-histidinal + NAD(+) <-> 2 H(+) + NADH(2-) + L-histidine zwitterion | intracellular | 1.1.1.23 | BMULJ_02926 or MetaCyc_GIYO_2924_MONOMER | -
Imidazole acetaldehyde:NAD+ oxidoreductase | 2 H(+) + NADH(2-) + imidazole-4-acetate <-> imidazole-4-acetaldehyde + H2O + NAD(+) | intracellular | 1.2.1.3 | BMULJ_01737 or BMULJ_02384 or BMULJ_03133 or BMULJ_05065 or BMULJ_05408 or BMULJ_05513 or MetaCyc_GIYO_4928_MONOMER or MetaCyc_GIYO_5062_MONOMER or MetaCyc_GIYO_382_MONOMER or MetaCyc_GIYO_1735_MONOMER or MetaCyc_GIYO_2382_MONOMER or MetaCyc_GIYO_3131_MONOMER or MetaCyc_GIYO_5404_MONOMER or MetaCyc_GIYO_5452_MONOMER or MetaCyc_GIYO_5509_MONOMER | -
L-Histidinol:NAD+ oxidoreductase | H(+) + NADH(2-) + L-histidinal <-> L-histidinol(1+) + NAD(+) | intracellular | 1.1.1.23 | BMULJ_02926 or MetaCyc_GIYO_2924_MONOMER | -
L-Histidinol-phosphate phosphohydrolase | L-histidinol(1+) + phosphate <-> L-histidinol phosphate(1-) + H2O | intracellular | 3.1.3.15 | MetaCyc_GIYO_2922_MONOMER | -
5-Amino-2-oxopentanoate:2-oxoglutarate aminotransferase | 3-(imidazol-4-yl)-2-oxopropyl phosphate(2-) + L-glutamate <-> L-histidinol phosphate(1-) + 2-oxoglutarate | intracellular | 2.6.1.9 | BMULJ_02750 or BMULJ_02925 or MetaCyc_GIYO_2748_MONOMER or MetaCyc_GIYO_2923_MONOMER | -
R00270 | H(+) + H2O + 4-oxoglutaramate <-> H(+) + NH4(+) + 2-oxoglutarate | intracellular | - | - | -
N-Formimino-L-glutamate formiminohydrolase | H2O + N-formimidoyl-L-glutamate(1-) <-> formamide + L-glutamate | intracellular | 3.5.3.8 | MetaCyc_GIYO_3318_MONOMER | -
R04558 | H(+) + D-erythro-1-(imidazol-4-yl)glycerol 3-phosphate(2-) + 5-amino-1-(5-phospho-D-ribosyl)imidazole-4-carboxamide(2-) + L-glutamate <-> 5-[(5-phospho-1-deoxy-D-ribulos-1-ylimino)methylamino]-1-(5-phospho-D-ribosyl)imidazole-4-carboxamide + L-glutamine zwitterion | intracellular | 2.4.2.-, 4.1.3.- | BMULJ_02920 or BMULJ_02922 or MetaCyc_GIYO_2918_MONOMER or MetaCyc_GIYO_2920_MONOMER | -
N-(5'-Phospho-D-ribosylformimino)-5-amino-1- (5''-phospho-D-ribosyl)-4-imidazolecarboxamide ketol-isomerase | 1-(5-phospho-D-ribosyl)-5-[(5-phospho-D-ribosylamino)methylideneamino]imidazole-4-carboxamide(4-) <-> 5-[(5-phospho-1-deoxy-D-ribulos-1-ylimino)methylamino]-1-(5-phospho-D-ribosyl)imidazole-4-carboxamide | intracellular | 5.3.1.16 | BMULJ_02921 or MetaCyc_GIYO_2919_MONOMER | -
4,5-Dihydro-4-oxo-5-imidazolepropanoate hydro-lyase | H(+) + 4-Imidazolone-5-propanoate <-> H(+) + H2O + trans-urocanate | intracellular | 4.2.1.49 | BMULJ_02156 or MetaCyc_GIYO_2154_MONOMER | -
1-(5-phospho-D-ribosyl)-ATP:diphosphate phospho-alpha-D-ribosyl-transferase | ATP + 5-phosphoribosyl diphosphate <-> diphosphate(3-) + 1-(5-phospho-D-ribosyl)-ATP | intracellular | 2.4.2.17 | BMULJ_01770 or BMULJ_02927 or MetaCyc_GIYO_1768_MONOMER or MetaCyc_GIYO_2925_MONOMER | -
Phosphoribosyl-ATP pyrophosphohydrolase | H(+) + diphosphate(3-) + 1-(5-phosphoribosyl)-5'-AMP <-> 1-(5-phospho-D-ribosyl)-ATP + H2O | intracellular | 3.6.1.31 | BMULJ_02918 or MetaCyc_GIYO_2916_MONOMER | -
D-erythro-1-(Imidazol-4-yl)glycerol 3-phosphate hydro-lyase | 3-(imidazol-4-yl)-2-oxopropyl phosphate(2-) + H2O <-> D-erythro-1-(imidazol-4-yl)glycerol 3-phosphate(2-) | intracellular | 4.2.1.19 | BMULJ_02924 or MetaCyc_GIYO_2922_MONOMER | -
1-(5-phospho-D-ribosyl)-AMP 1,6-hydrolase | 1-(5-phospho-D-ribosyl)-5-[(5-phospho-D-ribosylamino)methylideneamino]imidazole-4-carboxamide(4-) <-> 1-(5-phosphoribosyl)-5'-AMP + H2O | intracellular | 3.5.4.19 | BMULJ_02919 or MetaCyc_GIYO_2917_MONOMER | -
R04282 | H(+) + H2O + 4-Imidazolone-5-propanoate <-> H(+) + formyl-isoglutamine | intracellular | - | - | -

Subsystem: Histidine metabolism